# Protein biosynthesis > organelle machinery > plastidial ribosome > large ribosomal subunit proteome

Organism: Coffea canephora
Source: MapMan bin assignment (PLAZA 5.0)

Protein biosynthesis > organelle machinery > plastidial ribosome > large ribosomal subunit proteome > component psRPL1 (1):
- Cc02_g28550

Protein biosynthesis > organelle machinery > plastidial ribosome > large ribosomal subunit proteome > component psRPL12 (1):
- Cc07_g02040

Protein biosynthesis > organelle machinery > plastidial ribosome > large ribosomal subunit proteome > component psRPL13 (1):
- Cc05_g10750

Protein biosynthesis > organelle machinery > plastidial ribosome > large ribosomal subunit proteome > component psRPL15 (1):
- Cc11_g10100

Protein biosynthesis > organelle machinery > plastidial ribosome > large ribosomal subunit proteome > component psRPL17 (1):
Cc01_g15590

Protein biosynthesis > organelle machinery > plastidial ribosome > large ribosomal subunit proteome > component psRPL18 (2):
- Cc04_g13640
- Cc00_g25960

Protein biosynthesis > organelle machinery > plastidial ribosome > large ribosomal subunit proteome > component psRPL19 (1):
- Cc08_g11490

Protein biosynthesis > organelle machinery > plastidial ribosome > large ribosomal subunit proteome > component psRPL21 (1):
- Cc07_g20950

Protein biosynthesis > organelle machinery > plastidial ribosome > large ribosomal subunit proteome > component psRPL24 (1):
Cc05_g13100

Protein biosynthesis > organelle machinery > plastidial ribosome > large ribosomal subunit proteome > component psRPL27 (1):
Cc07_g00870

Protein biosynthesis > organelle machinery > plastidial ribosome > large ribosomal subunit proteome > component psRPL28 (1):
- Cc03_g05900

Protein biosynthesis > organelle machinery > plastidial ribosome > large ribosomal subunit proteome > component psRPL29 (1):
Cc07_g15090

Protein biosynthesis > organelle machinery > plastidial ribosome > large ribosomal subunit proteome > component psRPL31 (1):
- Cc09_g08950

Protein biosynthesis > organelle machinery > plastidial ribosome > large ribosomal subunit proteome > component psRPL34 (1):
- Cc02_g14660

Protein biosynthesis > organelle machinery > plastidial ribosome > large ribosomal subunit proteome > component psRPL3 (1):
- Cc02_g26530

Protein biosynthesis > organelle machinery > plastidial ribosome > large ribosomal subunit proteome > component psRPL35 (1):
- Cc06_g14490

Protein biosynthesis > organelle machinery > plastidial ribosome > large ribosomal subunit proteome > component psPSRP5 (1):
Cc06_g22810

Protein biosynthesis > organelle machinery > plastidial ribosome > large ribosomal subunit proteome > component psRPL4 (1):
Cc01_g13960

Protein biosynthesis > organelle machinery > plastidial ribosome > large ribosomal subunit proteome > component psRPL5 (1):
- Cc02_g38440

Protein biosynthesis > organelle machinery > plastidial ribosome > large ribosomal subunit proteome > component psRPL6 (1):
- Cc03_g16290

Protein biosynthesis > organelle machinery > plastidial ribosome > large ribosomal subunit proteome > component psRPL9 (2):
- Cc01_g10250
- Cc08_g04460

Protein biosynthesis > organelle machinery > plastidial ribosome > large ribosomal subunit proteome > component psRPL10 or mtRPL10 (1):
- Cc09_g02380

Protein biosynthesis > organelle machinery > plastidial ribosome > large ribosomal subunit proteome > component psRPL11 (1):
Cc08_g17010

Identifier: 17.7.2.1
Parent bin: Protein biosynthesis > organelle machinery > plastidial ribosome
Child terms with annotated genes: Protein biosynthesis > organelle machinery > plastidial ribosome > large ribosomal subunit proteome > component psRPL1 (1); Protein biosynthesis > organelle machinery > plastidial ribosome > large ribosomal subunit proteome > component psRPL12 (1); Protein biosynthesis > organelle machinery > plastidial ribosome > large ribosomal subunit proteome > component psRPL13 (1); Protein biosynthesis > organelle machinery > plastidial ribosome > large ribosomal subunit proteome > component psRPL15 (1); Protein biosynthesis > organelle machinery > plastidial ribosome > large ribosomal subunit proteome > component psRPL17 (1); Protein biosynthesis > organelle machinery > plastidial ribosome > large ribosomal subunit proteome > component psRPL18 (2); Protein biosynthesis > organelle machinery > plastidial ribosome > large ribosomal subunit proteome > component psRPL19 (1); Protein biosynthesis > organelle machinery > plastidial ribosome > large ribosomal subunit proteome > component psRPL21 (1); Protein biosynthesis > organelle machinery > plastidial ribosome > large ribosomal subunit proteome > component psRPL24 (1); Protein biosynthesis > organelle machinery > plastidial ribosome > large ribosomal subunit proteome > component psRPL27 (1); Protein biosynthesis > organelle machinery > plastidial ribosome > large ribosomal subunit proteome > component psRPL28 (1); Protein biosynthesis > organelle machinery > plastidial ribosome > large ribosomal subunit proteome > component psRPL29 (1); Protein biosynthesis > organelle machinery > plastidial ribosome > large ribosomal subunit proteome > component psRPL31 (1); Protein biosynthesis > organelle machinery > plastidial ribosome > large ribosomal subunit proteome > component psRPL34 (1); Protein biosynthesis > organelle machinery > plastidial ribosome > large ribosomal subunit proteome > component psRPL3 (1); Protein biosynthesis > organelle machinery > plastidial ribosome > large ribosomal subunit proteome > component psRPL35 (1); Protein biosynthesis > organelle machinery > plastidial ribosome > large ribosomal subunit proteome > component psPSRP5 (1); Protein biosynthesis > organelle machinery > plastidial ribosome > large ribosomal subunit proteome > component psRPL4 (1); Protein biosynthesis > organelle machinery > plastidial ribosome > large ribosomal subunit proteome > component psRPL5 (1); Protein biosynthesis > organelle machinery > plastidial ribosome > large ribosomal subunit proteome > component psRPL6 (1); Protein biosynthesis > organelle machinery > plastidial ribosome > large ribosomal subunit proteome > component psRPL9 (2); Protein biosynthesis > organelle machinery > plastidial ribosome > large ribosomal subunit proteome > component psRPL10 or mtRPL10 (1); Protein biosynthesis > organelle machinery > plastidial ribosome > large ribosomal subunit proteome > component psRPL11 (1)
